Organism: Micromonas commoda
Source: MapMan bin assignment (PLAZA 5.0)

Genes assigned to this bin (1):
- MCO15G473

MapMan bin: RNA biosynthesis > RNA polymerase III-dependent transcription > TFIIIe transcription factor complex > component RPC34
Identifier: 15.4.5.2
Parent bin: RNA biosynthesis > RNA polymerase III-dependent transcription > TFIIIe transcription factor complex
